Naphthalene degradation - Acidovorax sp. JS42
KEGG pathway ajs00626
Organism: Acidovorax sp. JS42 (Prokaryotes > Bacteria > Betaproteobacteria > Acidovorax)
Derived from the reference map by orthology, which does not show that the pathway is active here.
Class: Metabolism > Xenobiotics biodegradation and metabolism

Reactions
* Naphthalene => cis-1,2-Dihydronaphthalene-1,2-diol. Naphthalene + Oxygen + NADH + H+ <=> cis-1,2-Dihydronaphthalene-1,2-diol + NAD+ (R02968, EC 1.14.12.12). Catalysed by naphthalene 1,2-dioxygenase ferredoxin component: Ajs_3091; naphthalene 1,2-dioxygenase subunit alpha: Ajs_3092; naphthalene 1,2-dioxygenase subunit beta: Ajs_3093; naphthalene 1,2-dioxygenase ferredoxin reductase component: Ajs_3089.
* Salicylate => 2,5-Dihydroxybenzoate. Salicylate + NADH + Oxygen + H+ <=> 2,5-Dihydroxybenzoate + NAD+ + H2O (R07709, EC 1.14.13.172). Catalysed by naphthalene 1,2-dioxygenase ferredoxin component: Ajs_3091; naphthalene 1,2-dioxygenase ferredoxin reductase component: Ajs_3089; salicylate 5-hydroxylase large subunit: Ajs_3090.
* Salicylate => 2,5-Dihydroxybenzoate. Salicylate + NADPH + Oxygen + H+ <=> 2,5-Dihydroxybenzoate + NADP+ + H2O (R07710, EC 1.14.13.172). Catalysed by naphthalene 1,2-dioxygenase ferredoxin component: Ajs_3091; naphthalene 1,2-dioxygenase ferredoxin reductase component: Ajs_3089; salicylate 5-hydroxylase large subunit: Ajs_3090.
* 1-Methylnaphthalene => cis-1,2-Dihydroxy-1,2-dihydro-8-methylnaphthalene. 1-Methylnaphthalene + Oxygen + NADH + H+ <=> cis-1,2-Dihydroxy-1,2-dihydro-8-methylnaphthalene + NAD+ (R06909, EC 1.14.12.12). Catalysed by naphthalene 1,2-dioxygenase ferredoxin component: Ajs_3091; naphthalene 1,2-dioxygenase subunit alpha: Ajs_3092; naphthalene 1,2-dioxygenase subunit beta: Ajs_3093; naphthalene 1,2-dioxygenase ferredoxin reductase component: Ajs_3089.
* 1-Hydroxymethylnaphthalene => 1-Naphthaldehyde. 1-Hydroxymethylnaphthalene + NAD+ <=> 1-Naphthaldehyde + NADH + H+ (R06917, EC 1.1.1.1). Catalysed by alcohol dehydrogenase: Ajs_1375; S-(hydroxymethyl)glutathione dehydrogenase / alcohol dehydrogenase: Ajs_2800; alcohol dehydrogenase, propanol-preferring: Ajs_1889, Ajs_2098.
* (2-Naphthyl)methanol => 2-Naphthaldehyde. (2-Naphthyl)methanol + NAD+ <=> 2-Naphthaldehyde + NADH + H+ (R06927, EC 1.1.1.1). Catalysed by alcohol dehydrogenase: Ajs_1375; S-(hydroxymethyl)glutathione dehydrogenase / alcohol dehydrogenase: Ajs_2800; alcohol dehydrogenase, propanol-preferring: Ajs_1889, Ajs_2098.
* (2-Naphthyl)methanol => cis-1,2-Dihydroxy-1,2-dihydro-7-hydroxymethylnaphthalene. (2-Naphthyl)methanol + Oxygen + NADH + H+ <=> cis-1,2-Dihydroxy-1,2-dihydro-7-hydroxymethylnaphthalene + NAD+ (R06930, EC 1.14.12.12). Catalysed by naphthalene 1,2-dioxygenase ferredoxin component: Ajs_3091; naphthalene 1,2-dioxygenase subunit alpha: Ajs_3092; naphthalene 1,2-dioxygenase subunit beta: Ajs_3093; naphthalene 1,2-dioxygenase ferredoxin reductase component: Ajs_3089.
* 2-Methylnaphthalene => cis-1,2-Dihydroxy-1,2-dihydro-7-methylnaphthalene. 2-Methylnaphthalene + Oxygen + NADH + H+ <=> cis-1,2-Dihydroxy-1,2-dihydro-7-methylnaphthalene + NAD+ (R06937, EC 1.14.12.12). Catalysed by naphthalene 1,2-dioxygenase ferredoxin component: Ajs_3091; naphthalene 1,2-dioxygenase subunit alpha: Ajs_3092; naphthalene 1,2-dioxygenase subunit beta: Ajs_3093; naphthalene 1,2-dioxygenase ferredoxin reductase component: Ajs_3089.

Compounds on the reference map, across all species
Catechol; Succinyl-CoA; 2,5-Dihydroxybenzoate; Salicylate; Naphthalene; (2-Naphthyl)methanol; 2,3-Dihydroxytoluene; Naphthalene-1,2-diol; 1-Hydroxy-2-naphthoate; cis-1,2-Dihydronaphthalene-1,2-diol; Salicylaldehyde; trans-o-Hydroxybenzylidenepyruvate; 2-Hydroxychromene-2-carboxylate; 4-Methylcatechol; 1-Methylnaphthalene; cis-1,2-Dihydroxy-1,2-dihydro-8-methylnaphthalene; 1,2-Dihydroxy-8-methylnaphthalene; 2-Hydroxy-8-methylchromene-2-carboxylate; 2-Hydroxy-3-methylbenzalpyruvate; 3-Methylsalicylaldehyde; 3-Methylsalicylate; 1-Hydroxymethylnaphthalene; 1-Naphthaldehyde; 1-Naphthoic acid; cis-1,2-Dihydroxy-1,2-dihydro-8-carboxynaphthalene; 1,2-Dihydroxy-8-carboxynaphthalene; 2-Carboxy-2-hydroxy-8-carboxychromene; 2-Hydroxy-3-carboxybenzalpyruvate; 3-Formylsalicylic acid; 2-Hydroxyisophthalic acid; 2-Methylnaphthalene; 2-Naphthaldehyde; 4-Formylsalicylic acid; 2-Naphthoic acid; cis-1,2-Dihydroxy-1,2-dihydro-7-methylnaphthalene; 4-Methylsalicylate; cis-1,2-Dihydroxy-1,2-dihydro-7-hydroxymethylnaphthalene; 1,2-Dihydroxy-7-hydroxymethylnaphthalene; 2-Hydroxy-7-hydroxymethylchromene-2-carboxylate; 2-Hydroxy-4-hydroxymethylbenzalpyruvate; 4-Hydroxymethylsalicylaldehyde; 4-Hydroxymethylsalicylate; 4-Hydroxymethylcatechol; 5,6,7,8-Tetrahydro-2-naphthoic acid; cis-2-Carboxycyclohexyl-acetic acid; Decahydro-2-naphthoic acid; Tetralin; 2-Naphtylmethylsuccinic acid; Naphthyl-2-methyl-succinyl-CoA; Naphthyl-2-methylene-succinyl-CoA; Naphthyl-2-hydroxymethyl-succinyl CoA; Naphthyl-2-oxomethyl-succinyl-CoA; 2-Naphthoyl-CoA; 1,6-Naphthalenedisulfonic acid; 2,6-Naphthalenedisulfonic acid; 1,2-Dihydroxynaphthalene-6-sulfonate; (Z)-4-(2-Hydroxy-5-sulfonatophenyl)-2-oxo-3-butenoate; 5-Sulfosalicylate; 1-Naphthalenesulfonic acid; 2-Naphthalenesulfonic acid

Related pathways
* Tyrosine metabolism; Benzoate degradation; Xylene degradation
